A KEGG organism pathway
Organism: Vagococcus teuberi (Prokaryotes > Bacteria > Bacilli > Vagococcus)
Genes are placed on KEGG's reference pathway by orthology. The organism may not use every step.

Genes:
BHY08_08955: DNA mismatch repair protein MutS [K03555]
BHY08_02405: endonuclease MutS2 [K07456]
BHY08_08950: DNA mismatch repair protein MutL [K03572]
BHY08_03205: ATP-dependent DNA helicase IV [K03657; EC 5.6.2.4]
BHY08_04690: ATP-dependent DNA helicase PcrA [K03657; EC 5.6.2.4]
BHY08_02645: exodeoxyribonuclease VII large subunit [K03601; EC 3.1.11.6]
BHY08_02650: exodeoxyribonuclease VII small subunit [K03602; EC 3.1.11.6]
BHY08_00050: single-stranded DNA-binding protein [K03111]
dnaE (BHY08_06275): DNA polymerase III subunit alpha [K02337; EC 2.7.7.7]
polC (BHY08_03560): PolC-type DNA polymerase III [K03763; EC 2.7.7.7]
BHY08_00010: DNA polymerase III subunit beta [K02338; EC 2.7.7.7]
BHY08_06730: DNA polymerase III subunit gamma/tau [K02343; EC 2.7.7.7]
BHY08_03470: DNA polymerase III subunit delta [K02340; EC 2.7.7.7]
BHY08_06705: hypothetical protein [K02341; EC 2.7.7.7]
BHY08_05255: exonuclease [K02342; EC 2.7.7.7]
ligA (BHY08_04695): DNA ligase (NAD(+)) LigA [K01972; EC 6.5.1.2]

Name of this pathway: Mismatch repair - Vagococcus teuberi
KEGG pathway vte03430
Class: Genetic Information Processing > Replication and repair

DNA mismatch repair (MMR) is a highly conserved biological pathway that plays a key role in maintaining genomic stability. MMR corrects DNA mismatches generated during DNA replication, thereby preventing mutations from becoming permanent in dividing cells. MMR also suppresses homologous recombination and was recently shown to play a role in DNA damage signaling. Defects in MMR are associated with genome-wide instability, predisposition to certain types of cancer including HNPCC, resistance to certain chemotherapeutic agents, and abnormalities in meiosis and sterility in mammalian systems. The Escherichia coli MMR pathway has been extensively studied and is well characterized. In E. coli, the mismatch-activated MutS-MutL-ATP complex licenses MutH to incise the nearest unmethylated GATC sequence. UvrD and an exonuclease generate a gap. This gap is filled by pol III and DNA ligase. The GATC sites are then methylated by Dam. Several human MMR proteins have been identified based on their homology to E. coli MMR proteins. These include human homologs of MutS and MutL. Although E. coli MutS and MutL proteins are homodimers, human MutS and MutL homologs are heterodimers. The role of hemimethylated dGATC sites as a signal for strand discrimination is not conserved from E. coli to human. Human MMR is presumed to be nick-directed in vivo, and is thought to discriminate daughter and template strands using a strand-specific nick.
